MapMan bin: Protein biosynthesis > ribosome biogenesis > large ribosomal subunit (LSU) > LSU proteome > component RPL27a
Species: Carpinus fangiana
Database: MapMan bin assignment (PLAZA 5.0)
Identifier: 17.1.2.1.28
Parent bin: Protein biosynthesis > ribosome biogenesis > large ribosomal subunit (LSU) > LSU proteome

Genes assigned to this bin (3):
- Cfa008677
- Cfa009207
- Cfa019204
